Aromatic Compounds Degradation, Toluene Pathway in Rhodococcus zopfii NBRC 100606 JCM 9919
Subsystem of EMBL GEMs Rhodococcus zopfii NBRC 100606 JCM 9919, a genome-scale metabolic model of Rhodococcus zopfii NBRC 100606 JCM 9919. It holds 19 reactions and 8 genes.
The model file names no subsystems; reactions are grouped by the subsystem or pathway that their identifiers have in BiGG, VMH, KEGG or MetaCyc, so a group may be only a fragment of its pathway.

1. Catechol 2 3 dioxygenase, EC 1.13.11.2
   O2 + Catechol → 2-Hydroxymuconate semialdehyde  (cytosol)

2. 2 hydroxymuconic semi aldehyde, EC 3.7.1.9
   H2O + 2-Hydroxymuconate semialdehyde → Formate + 2 H+ + 2-Oxopent-4-enoate  (cytosol)
   Genes: WP_072810264.1

3. Toluene monooxygenase  pWW0, EC 1.14.13.-
   H+ + NADH + O2 + M-Xylene → H2O + NAD+ + 3-methylbenzyl alcohol  (cytosol)
   Genes: WP_072810273.1 and WP_072815019.1

4. Benzyl alcohol dehydrogenase, EC 1.1.1.90
   NAD+ + 3-methylbenzyl alcohol → H+ + NADH + 3-Methylbenzaldehyde  (cytosol)
   Genes: WP_072813527.1

5. Benzaldehyde dehydrogenase, EC 1.2.1.28, 1.2.1.3, 1.2.1.7
   H2O + NAD+ + 3-Methylbenzaldehyde → 2 H+ + NADH + M-toluate  (cytosol)

6. Benzoate 1 2 dioxygenase, EC 1.14.12.-
   H+ + NADH + O2 + M-toluate → NAD+ + 1,2-Dihydroxy-3-methylcyclohexa-3,5-dienecarboxylate  (cytosol)
   Genes: WP_072814796.1 and WP_072814797.1

7. 1 2 dihydrodihydroxybenzoate dehydrogenase, EC 1.3.1.-
   NAD+ + 1,2-Dihydroxy-3-methylcyclohexa-3,5-dienecarboxylate → CO2 + NADH + 3-Methylcatechol  (cytosol)
   Genes: WP_072814798.1

8. Catechol 2 3 dioxygenase  m xylene, EC 1.13.11.2
   O2 + 3-Methylcatechol → H+ + 2-Hydroxy-6-keto-2,4-heptadienoate  (cytosol)

9. 2 hydroxymuconic semi aldehyde  m xylene, EC 3.7.1.-
   H2O + 2-Hydroxy-6-keto-2,4-heptadienoate → Acetate + H+ + 2-Oxopent-4-enoate  (cytosol)
   Genes: WP_072810264.1

10. Toluene monooxygenase  pWW0, EC 1.14.13.-
   H+ + NADH + O2 + P-methyltoluene → H2O + NAD+ + 4-methylbenzyl alcohol  (cytosol)
   Genes: WP_072810273.1 and WP_072815019.1

11. Benzyl alcohol dehydrogenase, EC 1.1.1.90
   NAD+ + 4-methylbenzyl alcohol → H+ + NADH + P-methylbenzaldehyde  (cytosol)
   Genes: WP_072813527.1

12. Benzaldehyde dehydrogenase, EC 1.2.1.28, 1.2.1.3, 1.2.1.7
   H2O + NAD+ + P-methylbenzaldehyde → 2 H+ + NADH + P-toluate  (cytosol)

13. Benzoate 1 2 dioxygenase, EC 1.14.12.-
   H+ + NADH + O2 + P-toluate → NAD+ + Cis-1,2-Dihydroxy-4-methylcyclohexa-3,5-diene-1-carboxylate  (cytosol)
   Genes: WP_072814796.1 and WP_072814797.1

14. 1 2 dihydrodihydroxybenzoate dehydrogenase, EC 1.3.1.67
   NAD+ + Cis-1,2-Dihydroxy-4-methylcyclohexa-3,5-diene-1-carboxylate → CO2 + NADH + 4-Methylcatechol  (cytosol)
   Genes: WP_072814798.1

15. Catechol 2 3 dioxygenase, EC 1.13.11.2
   O2 + 4-Methylcatechol → H+ + 2-Hydroxy-5-methyl-cis,cis-muconic semialdehyde  (cytosol)

16. 2 hydroxymuconic semi aldehyde  p xylene, EC 3.7.1.9
   H2O + 2-Hydroxy-5-methyl-cis,cis-muconic semialdehyde → Formate + H+ + 2-Hydroxy-cis-hex-2,4-dienoate  (cytosol)
   Genes: WP_072810264.1

17. 2 oxopent 4 enoate hydratase p xylene, EC 4.2.1.132
   H2O + 2-Hydroxy-cis-hex-2,4-dienoate → 4-Hydroxy-2-oxohexanoic acid  (cytosol)

18. 4-hydroxy-2-oxopentanoate aldolase(p-xylene), EC 4.1.3.43
   4-Hydroxy-2-oxohexanoic acid → Propanal + Pyruvate  (cytosol)
   Genes: WP_072814358.1

19. Toluene monooxygenase  pWW0, EC 1.14.13, 1.14.13.
   H+ + NADH + O2 + Toluene → H2O + NAD+ + Benzyl alcohol  (cytosol)
   Genes: WP_072810273.1 and WP_072815019.1

Genes: WP_072813527.1, WP_072814798.1, WP_072810264.1, WP_072814358.1, WP_072814796.1, WP_072814797.1, WP_072810273.1, WP_072815019.1